Target: A0A8I5ZYF0
Organism: Rattus norvegicus (translated from human by orthology)
Evidence: text mining, prediction, high-throughput screens or automatic expansion of pathway diagrams; not curated as such by hand
Identifier: A0A8I5ZYF0

Text-mined or predicted regulation:
- Transcription factors without a cited paper, each regulates transcription of A0A8I5ZYF0: A0A8I5ZMQ8, A6IHU9, Esr1, Foxa1, Gata3 [PAZAR, DoRothEA confidence D]; A0A8I6ADX8, A6HB98, A6JDG0, A6K4S7, A6K7B1, Clock, Esrra, Hnf4g, Myod1, Nr2f6, Nr5a2, Zfp658 [ReMap, DoRothEA confidence D]; Hnf4a, Tfap2c, Tp53 [PAZAR, ReMap, DoRothEA confidence B]; Sox13 [ARACNe-GTEx, ReMap, DoRothEA confidence C]